Circadian rhythm - Camelus bactrianus (Bactrian camel)
KEGG pathway cbai04710
Organism: Camelus bactrianus (Bactrian camel) (Eukaryotes > Animals > Mammals > Artiodactyla)
Genes are placed on KEGG's reference pathway by orthology. The organism may not use every step.
Class: Organismal Systems > Environmental adaptation

Interactions and regulation (reference wiring, genes placed by orthology):
  RORA/RORB/RORC is linked to NFIL3, BMAL1 and CRY2/CRY1 (relation type not given).
  CREB1 is linked to PER1/PER2/PER3 (relation type not given).
  NR1D1/NR1D2 is linked to NFIL3, BMAL1 and CRY2/CRY1 (relation type not given).
  NFIL3 is linked to RORA/RORB/RORC, NR1D1/NR1D2 and PER1/PER2/PER3 (relation type not given).
  BHLHE40/BHLHE41 is linked to BMAL1 (relation type not given).
  DBP is linked to RORA/RORB/RORC, NR1D1/NR1D2 and PER1/PER2/PER3 (relation type not given).
  The complex of CRY2/CRY1 + PER2 + CSNK1D/CSNK1E is linked to the complex of BMAL1 + CLOCK/NPAS2 (relation type not given).
  The complex of BMAL1 + CLOCK/NPAS2 is linked to CRY2/CRY1, PER1/PER2/PER3, BHLHE40/BHLHE41, DBP and NR1D1/NR1D2 (relation type not given).
  CSNK1D/CSNK1E is linked to PER1/PER2/PER3 (relation type not given).
  The complex of RBX1/CUL1/SKP1 + BTRC/FBXW11 is linked to PER1/PER2/PER3 (relation type not given).
  The complex of RBX1/CUL1/SKP1 + FBXL21 is linked to CRY2/CRY1 (relation type not given).
  FBXL21 is linked to FBXL3 (relation type not given).
  The complex of RBX1/CUL1/SKP1 + FBXL3 is linked to CRY2/CRY1 (relation type not given).
  PRKAA1 group (PRKAA1, PRKAA2, PRKAB2, PRKAB1, PRKAG3, PRKAG2, PRKAG1) is linked to CRY2/CRY1 (relation type not given).

Genes:
  CLOCK (105077732): circadian locomoter output cycles protein kaput [K02223; EC 2.3.1.48]
  CRY2 (105076478): cryptochrome [K02295]
  CRY1 (105081320): cryptochrome [K02295]
  BMAL1 (105076618): aryl hydrocarbon receptor nuclear translocator-like protein 1 isoform X1 [K02296]
  PER2 (105063545): period circadian protein 2 [K02633]
  SKP1 (105082123): S-phase kinase-associated protein 1 [K03094]
  CUL1 (105068877): cullin-1 [K03347]
  BTRC (105081727): F-box/WD repeat-containing protein 1A isoform X1 [K03362]
  FBXW11 (105082644): F-box/WD repeat-containing protein 11 [K03362]
  NR1D1 (105073248): nuclear receptor subfamily 1 group D member 1 [K03728]
  BHLHE40 (105074760): class E basic helix-loop-helix protein 40 [K03729]
  BHLHE41 (105062301): class E basic helix-loop-helix protein 41 [K03730]
  RBX1 (105073197): E3 ubiquitin-protein ligase RBX1 [K03868; EC 2.3.2.32]
  CREB1 (105072963): cyclic AMP-responsive element-binding protein 1 isoform X1 [K05870]
  PRKAA1 (105070805): 5'-AMP-activated protein kinase catalytic subunit alpha-1 [K07198; EC 2.7.11.31]
  PRKAA2 (105071667): 5'-AMP-activated protein kinase catalytic subunit alpha-2 [K07198; EC 2.7.11.31]
  PRKAB2 (105079157): 5'-AMP-activated protein kinase subunit beta-2 isoform X1 [K07199]
  PRKAB1 (105080553): 5'-AMP-activated protein kinase subunit beta-1 [K07199]
  PRKAG3 (105064024): 5'-AMP-activated protein kinase subunit gamma-3 isoform X1 [K07200]
  PRKAG2 (105067027): 5'-AMP-activated protein kinase subunit gamma-2 [K07200]
  PRKAG1 (105076196): 5'-AMP-activated protein kinase subunit gamma-1 isoform X1 [K07200]
  NR1D2 (105063278): nuclear receptor subfamily 1 group D member 2 [K08531]
  RORA (105080511): nuclear receptor ROR-alpha [K08532]
  RORB (105067279): nuclear receptor ROR-beta [K08533]
  RORC (105071703): nuclear receptor ROR-gamma isoform X1 [K08534]
  CSNK1D (105065534): casein kinase I isoform delta [K08959; EC 2.7.11.1]
  CSNK1E (105073123): LOW QUALITY PROTEIN: casein kinase I isoform epsilon [K08960; EC 2.7.11.1]
  NPAS2 (105072209): neuronal PAS domain-containing protein 2 [K09026]
  DBP (105062587): D site-binding protein [K09056]
  NFIL3 (105065429): nuclear factor interleukin-3-regulated protein [K09059]
  FBXL3 (105083630): F-box and leucine-rich repeat protein 3 [K10269]
  FBXL21 (105082144): F-box and leucine-rich repeat protein 21 [K10287]
  PER1 (105077531): period circadian protein 1 [K21944]
  PER3 (105071174): period circadian protein 3 [K21945]
